# Protein homeostasis > ubiquitin-proteasome system > ubiquitin-fold protein conjugation > ubiquitin conjugation (ubiquitylation) > ubiquitin-ligase E3 activities > HECT-type E3 ligase activities

Organism: Brassica napus
Source: MapMan bin assignment (PLAZA 5.0)

Protein homeostasis > ubiquitin-proteasome system > ubiquitin-fold protein conjugation > ubiquitin conjugation (ubiquitylation) > ubiquitin-ligase E3 activities > HECT-type E3 ligase activities > monomeric E3 ubiquitin ligase (HECT) (20):
A01p37100, A03p00950, A03p29780, A04p06290, A05p32580, A08p24140, A09p18070, A09p18110, A09p18120, A09p26780, C01p47020, C02p00700, C02p40610, C03p01230, C03p36040, C03p77170, C04p39810, C05p49250, C09p22540, C09p33930

Identifier: 19.2.2.1.4.1
Parent bin: Protein homeostasis > ubiquitin-proteasome system > ubiquitin-fold protein conjugation > ubiquitin conjugation (ubiquitylation) > ubiquitin-ligase E3 activities
Child terms with annotated genes: Protein homeostasis > ubiquitin-proteasome system > ubiquitin-fold protein conjugation > ubiquitin conjugation (ubiquitylation) > ubiquitin-ligase E3 activities > HECT-type E3 ligase activities > monomeric E3 ubiquitin ligase (HECT) (20)
